# Chlorocyclohexane and chlorobenzene degradation - Aquisalimonas sp. 2447
KEGG pathway nax00361
Organism: Aquisalimonas sp. 2447 (Prokaryotes > Bacteria > other Gammaproteobacteria > Aquisalimonas)
The steps and any description are KEGG's general ones. This genome's genes are matched to them by orthology.
Class: Metabolism > Xenobiotics biodegradation and metabolism

[Reactions]
2-Chloromaleylacetate => 2-Maleylacetate. 2-Chloromaleylacetate + NADH <=> 2-Maleylacetate + NAD+ + Cl- (R05355, EC 1.3.1.32). Catalysed by maleylacetate reductase: HC341_08735.
1,3,4,6-Tetrachloro-1,4-cyclohexadiene => 2,4,5-Trichloro-2,5-cyclohexadiene-1-ol. 1,3,4,6-Tetrachloro-1,4-cyclohexadiene + H2O <=> 2,4,5-Trichloro-2,5-cyclohexadiene-1-ol + Hydrochloric acid (R05369, EC 3.8.1.5). Catalysed by haloalkane dehalogenase: HC341_04385.
2,4,5-Trichloro-2,5-cyclohexadiene-1-ol => 2,5-Dichloro-2,5-cyclohexadiene-1,4-diol. 2,4,5-Trichloro-2,5-cyclohexadiene-1-ol + H2O <=> 2,5-Dichloro-2,5-cyclohexadiene-1,4-diol + Hydrochloric acid (R05370, EC 3.8.1.5). Catalysed by haloalkane dehalogenase: HC341_04385.
2,5-Dichloro-4-oxohex-2-enedioate => 2-Chloro-3-oxoadipate. 2,5-Dichloro-4-oxohex-2-enedioate + 2 NADH + 2 H+ <=> 2-Chloro-3-oxoadipate + Hydrochloric acid + 2 NAD+ (R06848, EC 1.3.1.32). Catalysed by maleylacetate reductase: HC341_08735.
Chloroacetic acid => Glycolate. Chloroacetic acid + H2O <=> Glycolate + Hydrochloric acid (R05287, EC 3.8.1.2, 3.8.1.3). Catalysed by 2-haloacid dehalogenase: HC341_10560; haloacetate dehalogenase: HC341_07505, HC341_09105.
beta-1,2,3,4,5,6-Hexachlorocyclohexane => beta-2,3,4,5,6-Pentachlorocyclohexanol. beta-1,2,3,4,5,6-Hexachlorocyclohexane + H2O <=> beta-2,3,4,5,6-Pentachlorocyclohexanol + Hydrochloric acid (R07669, EC 3.8.1.5). Catalysed by haloalkane dehalogenase: HC341_04385.
beta-2,3,4,5,6-Pentachlorocyclohexanol => beta-2,3,5,6-Tetrachloro-1,4-cyclohexanediol. beta-2,3,4,5,6-Pentachlorocyclohexanol + H2O <=> beta-2,3,5,6-Tetrachloro-1,4-cyclohexanediol + Hydrochloric acid (R07670, EC 3.8.1.5). Catalysed by haloalkane dehalogenase: HC341_04385.
2,3,5-Trichloromaleylacetate => 2,4-Dichloro-3-oxoadipate. 2,3,5-Trichloromaleylacetate + 2 NADH + 2 H+ <=> 2,4-Dichloro-3-oxoadipate + 2 NAD+ + Hydrochloric acid (R09137, EC 1.3.1.32). Catalysed by maleylacetate reductase: HC341_08735.
2,3,5-Trichloromaleylacetate => 2,4-Dichloro-3-oxoadipate. 2,3,5-Trichloromaleylacetate + 2 NADPH + 2 H+ <=> 2,4-Dichloro-3-oxoadipate + 2 NADP+ + Hydrochloric acid (R09138, EC 1.3.1.32). Catalysed by maleylacetate reductase: HC341_08735.
